Benzoate degradation - Streptomyces griseoaurantiacus
KEGG pathway sgrs00362
Organism: Streptomyces griseoaurantiacus (Prokaryotes > Bacteria > Actinomycetota > Streptomyces)
Derived from the reference map by orthology, which does not show that the pathway is active here.
Only part of this genome's gene assignments is listed here.
Class: Metabolism > Xenobiotics biodegradation and metabolism

## Reactions
- Catechol => cis,cis-Muconate. Catechol + Oxygen <=> cis,cis-Muconate (R00817, EC 1.13.11.1). Catalysed by catechol 1,2-dioxygenase: V9K83_11430.
- 2-Hydroxy-2,4-pentadienoate => 4-Hydroxy-2-oxopentanoate. 2-Hydroxy-2,4-pentadienoate + H2O <=> 4-Hydroxy-2-oxopentanoate (R02601, EC 4.2.1.80). Catalysed by 2-keto-4-pentenoate hydratase: mhpD (V9K83_03315), V9K83_04230.
- 4-Hydroxy-2-oxopentanoate => Acetaldehyde + Pyruvate. Acetaldehyde + Pyruvate <=> 4-Hydroxy-2-oxopentanoate (R00750, EC 4.1.3.39). Catalysed by 4-hydroxy 2-oxovalerate aldolase: dmpG (V9K83_03325).
- Acetaldehyde <=> Acetyl-CoA. Acetaldehyde + CoA + NAD+ <=> Acetyl-CoA + NADH + H+ (R00228, EC 1.2.1.10). Catalysed by acetaldehyde dehydrogenase: V9K83_03320.
- 2-Maleylacetate => 3-Oxoadipate. 3-Oxoadipate + NAD+ <=> 2-Maleylacetate + NADH + H+ (R02988, EC 1.3.1.32). Catalysed by maleylacetate reductase: V9K83_00380.
- 2-Maleylacetate => 3-Oxoadipate. 3-Oxoadipate + NADP+ <=> 2-Maleylacetate + NADPH + H+ (R02989, EC 1.3.1.32). Catalysed by maleylacetate reductase: V9K83_00380.
- 3,4-Dihydroxybenzoate => 3-Carboxy-cis,cis-muconate. 3,4-Dihydroxybenzoate + Oxygen <=> 3-Carboxy-cis,cis-muconate (R01631, EC 1.13.11.3). Catalysed by protocatechuate 3,4-dioxygenase, alpha subunit: pcaG (V9K83_04825); protocatechuate 3,4-dioxygenase, beta subunit: pcaH (V9K83_04820).
- Crotonoyl-CoA => (S)-3-Hydroxybutanoyl-CoA. (S)-3-Hydroxybutanoyl-CoA <=> Crotonoyl-CoA + H2O (R03026, EC 4.2.1.17). Catalysed by enoyl-CoA hydratase: V9K83_09335.
